# Fatty acid biosynthesis - Vreelandella titanicae
KEGG pathway htt00061
Organism: Vreelandella titanicae (Prokaryotes > Bacteria > other Gammaproteobacteria > Vreelandella)
The steps and any description are KEGG's general ones. This genome's genes are matched to them by orthology.
Class: Metabolism > Lipid metabolism

Fatty acid biosynthesis, elongation (module M00083, complete in this genome):
Step 1: Acetyl-[acyl-carrier protein] + Malonyl-[acyl-carrier protein] => Acetoacetyl-[acp]. Acetyl-[acyl-carrier protein] + Malonyl-[acyl-carrier protein] <=> Acetoacetyl-[acp] + CO2 + Acyl-carrier protein (R04355, EC 2.3.1.179, 2.3.1.41). Catalysed by 3-oxoacyl-[acyl-carrier-protein] synthase I: fabB (HZS52_03650); 3-oxoacyl-[acyl-carrier-protein] synthase II: fabF (HZS52_10895), fabF (HZS52_18970), HZS52_24165.
Step 2: Acetoacetyl-[acp] <=> (3R)-3-Hydroxybutanoyl-[acyl-carrier protein]. (3R)-3-Hydroxybutanoyl-[acyl-carrier protein] + NADP+ <=> Acetoacetyl-[acp] + NADPH + H+ (R04533, EC 1.1.1.100). Catalysed by 3-oxoacyl-[acyl-carrier protein] reductase: HZS52_06785, HZS52_13710, HZS52_18000, fabG (HZS52_18980), HZS52_05115, HZS52_05480, HZS52_09000.
Step 3: (3R)-3-Hydroxybutanoyl-[acyl-carrier protein] <=> But-2-enoyl-[acyl-carrier protein]. (3R)-3-Hydroxybutanoyl-[acyl-carrier protein] <=> But-2-enoyl-[acyl-carrier protein] + H2O (R04428, EC 4.2.1.59). Catalysed by 3-hydroxyacyl-[acyl-carrier protein] dehydratase / trans-2-decenoyl-[acyl-carrier protein] isomerase: fabA (HZS52_03645); 3-hydroxyacyl-[acyl-carrier-protein] dehydratase: fabZ (HZS52_01385).
Step 4: But-2-enoyl-[acyl-carrier protein] <=> Butyryl-[acp]. Butyryl-[acp] + NAD+ <=> But-2-enoyl-[acyl-carrier protein] + NADH + H+ (R04429, EC 1.3.1.9). Catalysed by enoyl-[acyl-carrier protein] reductase / trans-2-enoyl-CoA reductase (NAD+): HZS52_11895.
Step 5: Butyryl-[acp] + Malonyl-[acyl-carrier protein] => 3-Oxohexanoyl-[acp]. Butyryl-[acp] + Malonyl-[acyl-carrier protein] <=> 3-Oxohexanoyl-[acp] + CO2 + Acyl-carrier protein (R04952, EC 2.3.1.179, 2.3.1.41). Catalysed by 3-oxoacyl-[acyl-carrier-protein] synthase I: fabB; 3-oxoacyl-[acyl-carrier-protein] synthase II: fabF, HZS52_24165.
Step 6: 3-Oxohexanoyl-[acp] <=> (3R)-3-Hydroxyhexanoyl-[acyl-carrier protein]. (3R)-3-Hydroxyhexanoyl-[acyl-carrier protein] + NADP+ <=> 3-Oxohexanoyl-[acp] + NADPH + H+ (R04953, EC 1.1.1.100). Catalysed by 3-oxoacyl-[acyl-carrier protein] reductase: HZS52_06785, HZS52_13710, HZS52_18000, fabG, HZS52_05115, HZS52_05480, HZS52_09000.
Step 7: (3R)-3-Hydroxyhexanoyl-[acyl-carrier protein] <=> trans-Hex-2-enoyl-[acp]. (3R)-3-Hydroxyhexanoyl-[acyl-carrier protein] <=> trans-Hex-2-enoyl-[acp] + H2O (R04954, EC 4.2.1.59). Catalysed by 3-hydroxyacyl-[acyl-carrier protein] dehydratase / trans-2-decenoyl-[acyl-carrier protein] isomerase: fabA; 3-hydroxyacyl-[acyl-carrier-protein] dehydratase: fabZ.
Step 8: trans-Hex-2-enoyl-[acp] <=> Hexanoyl-[acp]. Hexanoyl-[acp] + NAD+ <=> trans-Hex-2-enoyl-[acp] + NADH + H+ (R04955, EC 1.3.1.9). Catalysed by enoyl-[acyl-carrier protein] reductase / trans-2-enoyl-CoA reductase (NAD+): HZS52_11895.
Step 9: Hexanoyl-[acp] + Malonyl-[acyl-carrier protein] => 3-Oxooctanoyl-[acp]. Hexanoyl-[acp] + Malonyl-[acyl-carrier protein] <=> 3-Oxooctanoyl-[acp] + CO2 + Acyl-carrier protein (R04957, EC 2.3.1.179, 2.3.1.41). Catalysed by 3-oxoacyl-[acyl-carrier-protein] synthase I: fabB; 3-oxoacyl-[acyl-carrier-protein] synthase II: fabF, HZS52_24165.
Step 10: 3-Oxooctanoyl-[acp] <=> (3R)-3-Hydroxyoctanoyl-[acyl-carrier protein]. (3R)-3-Hydroxyoctanoyl-[acyl-carrier protein] + NADP+ <=> 3-Oxooctanoyl-[acp] + NADPH + H+ (R04536, EC 1.1.1.100). Catalysed by 3-oxoacyl-[acyl-carrier protein] reductase: HZS52_06785, HZS52_13710, HZS52_18000, fabG, HZS52_05115, HZS52_05480, HZS52_09000.
Step 11: (3R)-3-Hydroxyoctanoyl-[acyl-carrier protein] <=> trans-Oct-2-enoyl-[acp]. (3R)-3-Hydroxyoctanoyl-[acyl-carrier protein] <=> trans-Oct-2-enoyl-[acp] + H2O (R04537, EC 4.2.1.59). Catalysed by 3-hydroxyacyl-[acyl-carrier protein] dehydratase / trans-2-decenoyl-[acyl-carrier protein] isomerase: fabA; 3-hydroxyacyl-[acyl-carrier-protein] dehydratase: fabZ.
Step 12: trans-Oct-2-enoyl-[acp] <=> Octanoyl-[acp]. Octanoyl-[acp] + NAD+ <=> trans-Oct-2-enoyl-[acp] + NADH + H+ (R04958, EC 1.3.1.9). Catalysed by enoyl-[acyl-carrier protein] reductase / trans-2-enoyl-CoA reductase (NAD+): HZS52_11895.
Step 13: Octanoyl-[acp] + Malonyl-[acyl-carrier protein] => 3-Oxodecanoyl-[acp]. Octanoyl-[acp] + Malonyl-[acyl-carrier protein] <=> 3-Oxodecanoyl-[acp] + CO2 + Acyl-carrier protein (R04960, EC 2.3.1.179, 2.3.1.41). Catalysed by 3-oxoacyl-[acyl-carrier-protein] synthase I: fabB; 3-oxoacyl-[acyl-carrier-protein] synthase II: fabF, HZS52_24165.
Step 14: 3-Oxodecanoyl-[acp] <=> (3R)-3-Hydroxydecanoyl-[acyl-carrier protein]. (3R)-3-Hydroxydecanoyl-[acyl-carrier protein] + NADP+ <=> 3-Oxodecanoyl-[acp] + NADPH (R04534, EC 1.1.1.100). Catalysed by 3-oxoacyl-[acyl-carrier protein] reductase: HZS52_06785, HZS52_13710, HZS52_18000, fabG, HZS52_05115, HZS52_05480, HZS52_09000.
Step 15: (3R)-3-Hydroxydecanoyl-[acyl-carrier protein] <=> trans-Dec-2-enoyl-[acp]. (3R)-3-Hydroxydecanoyl-[acyl-carrier protein] <=> trans-Dec-2-enoyl-[acp] + H2O (R04535, EC 4.2.1.59). Catalysed by 3-hydroxyacyl-[acyl-carrier protein] dehydratase / trans-2-decenoyl-[acyl-carrier protein] isomerase: fabA; 3-hydroxyacyl-[acyl-carrier-protein] dehydratase: fabZ.
Step 16: trans-Dec-2-enoyl-[acp] <=> Decanoyl-[acp]. Decanoyl-[acp] + NAD+ <=> trans-Dec-2-enoyl-[acp] + NADH + H+ (R04961, EC 1.3.1.9). Catalysed by enoyl-[acyl-carrier protein] reductase / trans-2-enoyl-CoA reductase (NAD+): HZS52_11895.
Step 17: Decanoyl-[acp] + Malonyl-[acyl-carrier protein] => 3-Oxododecanoyl-[acp]. Decanoyl-[acp] + Malonyl-[acyl-carrier protein] <=> 3-Oxododecanoyl-[acp] + CO2 + Acyl-carrier protein (R04963, EC 2.3.1.179, 2.3.1.41). Catalysed by 3-oxoacyl-[acyl-carrier-protein] synthase I: fabB; 3-oxoacyl-[acyl-carrier-protein] synthase II: fabF, HZS52_24165.
Step 18: 3-Oxododecanoyl-[acp] <=> (3R)-3-Hydroxydodecanoyl-[acyl-carrier protein]. (3R)-3-Hydroxydodecanoyl-[acyl-carrier protein] + NADP+ <=> 3-Oxododecanoyl-[acp] + NADPH + H+ (R04964, EC 1.1.1.100). Catalysed by 3-oxoacyl-[acyl-carrier protein] reductase: HZS52_06785, HZS52_13710, HZS52_18000, fabG, HZS52_05115, HZS52_05480, HZS52_09000.
Step 19: (3R)-3-Hydroxydodecanoyl-[acyl-carrier protein] <=> trans-Dodec-2-enoyl-[acp]. (3R)-3-Hydroxydodecanoyl-[acyl-carrier protein] <=> trans-Dodec-2-enoyl-[acp] + H2O (R04965, EC 4.2.1.59). Catalysed by 3-hydroxyacyl-[acyl-carrier protein] dehydratase / trans-2-decenoyl-[acyl-carrier protein] isomerase: fabA; 3-hydroxyacyl-[acyl-carrier-protein] dehydratase: fabZ.
Step 20: trans-Dodec-2-enoyl-[acp] <=> Dodecanoyl-[acyl-carrier protein]. Dodecanoyl-[acyl-carrier protein] + NAD+ <=> trans-Dodec-2-enoyl-[acp] + NADH + H+ (R04724, EC 1.3.1.9). Catalysed by enoyl-[acyl-carrier protein] reductase / trans-2-enoyl-CoA reductase (NAD+): HZS52_11895.
Step 21: Dodecanoyl-[acyl-carrier protein] + Malonyl-[acyl-carrier protein] => 3-Oxotetradecanoyl-[acp]. Dodecanoyl-[acyl-carrier protein] + Malonyl-[acyl-carrier protein] <=> 3-Oxotetradecanoyl-[acp] + CO2 + Acyl-carrier protein (R04726, EC 2.3.1.179, 2.3.1.41). Catalysed by 3-oxoacyl-[acyl-carrier-protein] synthase I: fabB; 3-oxoacyl-[acyl-carrier-protein] synthase II: fabF, HZS52_24165.
Step 22: 3-Oxotetradecanoyl-[acp] <=> (3R)-3-Hydroxytetradecanoyl-[acyl-carrier protein]. (3R)-3-Hydroxytetradecanoyl-[acyl-carrier protein] + NADP+ <=> 3-Oxotetradecanoyl-[acp] + NADPH + H+ (R04566, EC 1.1.1.100). Catalysed by 3-oxoacyl-[acyl-carrier protein] reductase: HZS52_06785, HZS52_13710, HZS52_18000, fabG, HZS52_05115, HZS52_05480, HZS52_09000.
Step 23: (3R)-3-Hydroxytetradecanoyl-[acyl-carrier protein] <=> trans-Tetradec-2-enoyl-[acp]. (3R)-3-Hydroxytetradecanoyl-[acyl-carrier protein] <=> trans-Tetradec-2-enoyl-[acp] + H2O (R04568, EC 4.2.1.59). Catalysed by 3-hydroxyacyl-[acyl-carrier protein] dehydratase / trans-2-decenoyl-[acyl-carrier protein] isomerase: fabA; 3-hydroxyacyl-[acyl-carrier-protein] dehydratase: fabZ.
Step 24: trans-Tetradec-2-enoyl-[acp] <=> Tetradecanoyl-[acp]. Tetradecanoyl-[acp] + NAD+ <=> trans-Tetradec-2-enoyl-[acp] + NADH + H+ (R04966, EC 1.3.1.9). Catalysed by enoyl-[acyl-carrier protein] reductase / trans-2-enoyl-CoA reductase (NAD+): HZS52_11895.
Step 25: Tetradecanoyl-[acp] + Malonyl-[acyl-carrier protein] => 3-Oxohexadecanoyl-[acp]. Tetradecanoyl-[acp] + Malonyl-[acyl-carrier protein] <=> 3-Oxohexadecanoyl-[acp] + CO2 + Acyl-carrier protein (R04968, EC 2.3.1.179, 2.3.1.41). Catalysed by 3-oxoacyl-[acyl-carrier-protein] synthase I: fabB; 3-oxoacyl-[acyl-carrier-protein] synthase II: fabF, HZS52_24165.
Step 26: 3-Oxohexadecanoyl-[acp] <=> (3R)-3-Hydroxypalmitoyl-[acyl-carrier protein]. (3R)-3-Hydroxypalmitoyl-[acyl-carrier protein] + NADP+ <=> 3-Oxohexadecanoyl-[acp] + NADPH + H+ (R04543, EC 1.1.1.100). Catalysed by 3-oxoacyl-[acyl-carrier protein] reductase: HZS52_06785, HZS52_13710, HZS52_18000, fabG, HZS52_05115, HZS52_05480, HZS52_09000.
Step 27: (3R)-3-Hydroxypalmitoyl-[acyl-carrier protein] <=> trans-Hexadec-2-enoyl-[acp]. (3R)-3-Hydroxypalmitoyl-[acyl-carrier protein] <=> trans-Hexadec-2-enoyl-[acp] + H2O (R04544, EC 4.2.1.59). Catalysed by 3-hydroxyacyl-[acyl-carrier protein] dehydratase / trans-2-decenoyl-[acyl-carrier protein] isomerase: fabA; 3-hydroxyacyl-[acyl-carrier-protein] dehydratase: fabZ.
Step 28: trans-Hexadec-2-enoyl-[acp] <=> Hexadecanoyl-[acp]. Hexadecanoyl-[acp] + NAD+ <=> trans-Hexadec-2-enoyl-[acp] + NADH + H+ (R04969, EC 1.3.1.9). Catalysed by enoyl-[acyl-carrier protein] reductase / trans-2-enoyl-CoA reductase (NAD+): HZS52_11895.

Fatty acid biosynthesis, initiation (module M00082, complete in this genome):
Step 1: Acetyl-CoA <=> Malonyl-CoA. ATP + Acetyl-CoA + HCO3- <=> ADP + Orthophosphate + Malonyl-CoA (R00742, EC 6.4.1.2). Catalysed by acetyl-CoA carboxylase, biotin carboxylase subunit: accC (HZS52_17935); acetyl-CoA carboxylase carboxyl transferase subunit alpha: accA (HZS52_01360); acetyl-CoA carboxylase carboxyl transferase subunit beta: HZS52_15635; acetyl-CoA carboxylase biotin carboxyl carrier protein: HZS52_17930.
Step 2: Malonyl-CoA => Malonyl-[acyl-carrier protein]. Malonyl-CoA + Acyl-carrier protein <=> CoA + Malonyl-[acyl-carrier protein] (R01626, EC 2.3.1.39). Catalysed by [acyl-carrier-protein] S-malonyltransferase: fabD (HZS52_18985).
Step 3: From the substrate of step 1: Acetyl-CoA => Acetyl-[acyl-carrier protein]. Reaction R01624. No gene is listed for this step.
Step 4: Acetyl-[acyl-carrier protein] + Malonyl-[acyl-carrier protein] => Acetoacetyl-[acp]. Reaction R04355 (fabB, fabF, HZS52_24165), as in step 1 of module M00083.
  Alternative to steps 3-4: Acetyl-CoA + Malonyl-[acyl-carrier protein] => Acetoacetyl-[acp]. Acetyl-CoA + Malonyl-[acyl-carrier protein] <=> Acetoacetyl-[acp] + CoA + CO2 (R10707, EC 2.3.1.180). Catalysed by 3-oxoacyl-[acyl-carrier-protein] synthase III: HZS52_22590; acetoacetyl-[acyl-carrier protein] synthase: HZS52_10020.

Further reactions:
  Hexadecanoic acid => Palmitoyl-CoA. ATP + Hexadecanoic acid + CoA <=> AMP + Palmitoyl-CoA + Diphosphate (R01280, EC 6.2.1.3). Catalysed by long-chain-fatty-acid---CoA ligase: HZS52_16320, HZS52_13965.
  Acyl-[acyl-carrier protein] + Malonyl-[acyl-carrier protein] => 3-Oxoacyl-[acyl-carrier protein]. Acyl-[acyl-carrier protein] + Malonyl-[acyl-carrier protein] <=> 3-Oxoacyl-[acyl-carrier protein] + CO2 + Acyl-carrier protein (R02768, EC 2.3.1.179, 2.3.1.41). Catalysed by 3-oxoacyl-[acyl-carrier-protein] synthase I: fabB; 3-oxoacyl-[acyl-carrier-protein] synthase II: fabF, HZS52_24165.
  3-Oxoacyl-[acyl-carrier protein] <=> (3R)-3-Hydroxyacyl-[acyl-carrier protein]. (3R)-3-Hydroxyacyl-[acyl-carrier protein] + NADP+ <=> 3-Oxoacyl-[acyl-carrier protein] + NADPH + H+ (R02767, EC 1.1.1.100). Catalysed by 3-oxoacyl-[acyl-carrier protein] reductase: HZS52_06785, HZS52_13710, HZS52_18000, fabG, HZS52_05115, HZS52_05480, HZS52_09000.
  (3R)-3-Hydroxyacyl-[acyl-carrier protein] <=> trans-2,3-Dehydroacyl-[acyl-carrier protein]. (3R)-3-Hydroxyacyl-[acyl-carrier protein] <=> trans-2,3-Dehydroacyl-[acyl-carrier protein] + H2O (R10208, EC 4.2.1.59). Catalysed by 3-hydroxyacyl-[acyl-carrier protein] dehydratase / trans-2-decenoyl-[acyl-carrier protein] isomerase: fabA; 3-hydroxyacyl-[acyl-carrier-protein] dehydratase: fabZ.
  trans-2,3-Dehydroacyl-[acyl-carrier protein] <=> Acyl-[acyl-carrier protein]. Acyl-[acyl-carrier protein] + NAD+ <=> trans-2,3-Dehydroacyl-[acyl-carrier protein] + NADH + H+ (R01403, EC 1.3.1.9). Catalysed by enoyl-[acyl-carrier protein] reductase / trans-2-enoyl-CoA reductase (NAD+): HZS52_11895.
  Hexadecanoyl-[acp] + Malonyl-[acyl-carrier protein] => 3-Oxostearoyl-[acp]. Hexadecanoyl-[acp] + Malonyl-[acyl-carrier protein] <=> 3-Oxostearoyl-[acp] + Acyl-carrier protein + CO2 (R07762, EC 2.3.1.179, 2.3.1.41). Catalysed by 3-oxoacyl-[acyl-carrier-protein] synthase I: fabB; 3-oxoacyl-[acyl-carrier-protein] synthase II: fabF, HZS52_24165.
  3-Oxostearoyl-[acp] <=> (3R)-3-Hydroxyoctadecanoyl-[acyl-carrier protein]. 3-Oxostearoyl-[acp] + NADPH + H+ <=> (3R)-3-Hydroxyoctadecanoyl-[acyl-carrier protein] + NADP+ (R07763, EC 1.1.1.100). Catalysed by 3-oxoacyl-[acyl-carrier protein] reductase: HZS52_06785, HZS52_13710, HZS52_18000, fabG, HZS52_05115, HZS52_05480, HZS52_09000.
  (3R)-3-Hydroxyoctadecanoyl-[acyl-carrier protein] <=> (2E)-Octadecenoyl-[acp]. (3R)-3-Hydroxyoctadecanoyl-[acyl-carrier protein] <=> (2E)-Octadecenoyl-[acp] + H2O (R07764, EC 2.3.1.-, 4.2.1.-). Catalysed by 3-hydroxyacyl-[acyl-carrier-protein] dehydratase: fabZ.
  trans-Dec-2-enoyl-[acp] <=> cis-Dec-3-enoyl-[acp] (R07639, EC 5.3.3.14). Catalysed by 3-hydroxyacyl-[acyl-carrier protein] dehydratase / trans-2-decenoyl-[acyl-carrier protein] isomerase: fabA.
  Long-chain fatty acid => Long-chain acyl-CoA. ATP + Long-chain fatty acid + CoA <=> AMP + Diphosphate + Long-chain acyl-CoA (R00390, EC 6.2.1.3). Catalysed by long-chain-fatty-acid---CoA ligase: HZS52_16320, HZS52_13965.

Compounds on the reference map, across all species:
Acetyl-CoA; Malonyl-CoA; Palmitoyl-CoA; Acyl-[acyl-carrier protein]; Acyl-carrier protein; Hexadecanoic acid; Malonate; Long-chain fatty acid; 3-Oxoacyl-[acyl-carrier protein]; trans-2,3-Dehydroacyl-[acyl-carrier protein]; (9Z)-Octadecenoic acid; Oleoyl-[acyl-carrier protein]; Malonyl-[acyl-carrier protein]; (3R)-3-Hydroxyacyl-[acyl-carrier protein]; Octadecanoic acid; Decanoic acid; Dodecanoic acid; Long-chain acyl-CoA; Acetyl-[acyl-carrier protein]; Octadecanoyl-[acyl-carrier protein]; cis-Dec-3-enoyl-[acp]; But-2-enoyl-[acyl-carrier protein]; (3R)-3-Hydroxybutanoyl-[acyl-carrier protein]; (3R)-3-Hydroxydecanoyl-[acyl-carrier protein]; (3R)-3-Hydroxyoctanoyl-[acyl-carrier protein]; (3R)-3-Hydroxypalmitoyl-[acyl-carrier protein]; (3R)-3-Hydroxytetradecanoyl-[acyl-carrier protein]; Dodecanoyl-[acyl-carrier protein]; Acetoacetyl-[acp]; Butyryl-[acp]; 3-Oxohexanoyl-[acp]; (3R)-3-Hydroxyhexanoyl-[acyl-carrier protein]; trans-Hex-2-enoyl-[acp]; Hexanoyl-[acp]; 3-Oxooctanoyl-[acp]; trans-Oct-2-enoyl-[acp]; Octanoyl-[acp]; 3-Oxodecanoyl-[acp]; trans-Dec-2-enoyl-[acp]; Decanoyl-[acp]; 3-Oxododecanoyl-[acp]; (3R)-3-Hydroxydodecanoyl-[acyl-carrier protein]; trans-Dodec-2-enoyl-[acp]; 3-Oxotetradecanoyl-[acp]; trans-Tetradec-2-enoyl-[acp]; Tetradecanoyl-[acp]; 3-Oxohexadecanoyl-[acp]; trans-Hexadec-2-enoyl-[acp]; Hexadecanoyl-[acp]; Octanoic acid; Tetradecanoic acid; (9Z)-Hexadecenoic acid; 3-Oxostearoyl-[acp]; (3R)-3-Hydroxyoctadecanoyl-[acyl-carrier protein]; (2E)-Octadecenoyl-[acp]; Hexadecenoyl-[acyl-carrier protein]; Long-chain acyl-[acyl-carrier protein]; n-7 Unsaturated acyl-[acyl-carrier protein]

Modules complete in this genome:
  beta-Oxidation, acyl-CoA synthesis (M00086)
  Fatty acid biosynthesis, initiation (M00082)
  Fatty acid biosynthesis, elongation (M00083)

Related pathways:
  Citrate cycle (TCA cycle); Fatty acid degradation; beta-Alanine metabolism; Glycerolipid metabolism; Glycerophospholipid metabolism; Pyruvate metabolism; Lipoic acid metabolism
